Pathway: Naphthalene degradation - Streptomyces rapamycinicus
KEGG pathway src00626
Organism: Streptomyces rapamycinicus (Prokaryotes > Bacteria > Actinomycetota > Streptomyces)
Derived from the reference map by orthology, which does not show that the pathway is active here.
Class: Metabolism > Xenobiotics biodegradation and metabolism

Reactions
  1-Hydroxymethylnaphthalene => 1-Naphthaldehyde. 1-Hydroxymethylnaphthalene + NAD+ <=> 1-Naphthaldehyde + NADH + H+ (R06917, EC 1.1.1.1). Catalysed by S-(hydroxymethyl)glutathione dehydrogenase / alcohol dehydrogenase: M271_34150; alcohol dehydrogenase, propanol-preferring: M271_00620, M271_06815, M271_08605, M271_31745, M271_42320.
  (2-Naphthyl)methanol => 2-Naphthaldehyde. (2-Naphthyl)methanol + NAD+ <=> 2-Naphthaldehyde + NADH + H+ (R06927, EC 1.1.1.1). Catalysed by S-(hydroxymethyl)glutathione dehydrogenase / alcohol dehydrogenase: M271_34150; alcohol dehydrogenase, propanol-preferring: M271_00620, M271_06815, M271_08605, M271_31745, M271_42320.
